Terpenoid backbone biosynthesis - Sulfonitrofixus jiaomeiensis
KEGG pathway sji00900
Organism: Sulfonitrofixus jiaomeiensis (Prokaryotes > Bacteria > Campylobacterota > Sulfonitrofixus)
The steps and any description are KEGG's general ones. This genome's genes are matched to them by orthology.
Only part of this genome's gene assignments is listed here.
Class: Metabolism > Metabolism of terpenoids and polyketides

Terpenoids, also known as isoprenoids, are a large class of natural products consisting of isoprene (C5) units. There are two biosynthetic pathways, the mevalonate pathway and the non-mevalonate pathway or the MEP/DOXP pathway, for the terpenoid building blocks: isopentenyl diphosphate (IPP) and dimethylallyl diphosphate (DMAPP). The action of prenyltransferases then generates higher-order building blocks: geranyl diphosphate (GPP), farsenyl diphosphate (FPP), and geranylgeranyl diphosphate (GGPP), which are the precursors of monoterpenoids (C10), sesquiterpenoids (C15), and diterpenoids (C20), respectively. Condensation of these building blocks gives rise to the precursors of sterols (C30) and carotenoids (C40). The MEP/DOXP pathway is absent in higher animals and fungi, but in green plants the MEP/DOXP and mevalonate pathways co-exist in separate cellular compartments. The MEP/DOXP pathway, operating in the plastids, is responsible for the formation of essential oil monoterpenes and linalyl acetate, some sesquiterpenes, diterpenes, and carotenoids and phytol. The mevalonate pathway, operating in the cytosol, gives rise to triterpenes, sterols, and most sesquiterpenes.

## Reactions
* D-Glyceraldehyde 3-phosphate + Pyruvate <=> 1-Deoxy-D-xylulose 5-phosphate. Pyruvate + D-Glyceraldehyde 3-phosphate <=> 1-Deoxy-D-xylulose 5-phosphate + CO2 (R05636, EC 2.2.1.7). Catalysed by 1-deoxy-D-xylulose-5-phosphate synthase: dxs (WCY20_03020).
* 1-Deoxy-D-xylulose 5-phosphate => 2-C-Methyl-D-erythritol 4-phosphate. 2-C-Methyl-D-erythritol 4-phosphate + NADP+ <=> 1-Deoxy-D-xylulose 5-phosphate + NADPH + H+ (R05688, EC 1.1.1.267). Catalysed by 1-deoxy-D-xylulose-5-phosphate reductoisomerase: dxr (WCY20_12505).
* 2-C-Methyl-D-erythritol 2,4-cyclodiphosphate => 1-Hydroxy-2-methyl-2-butenyl 4-diphosphate. 2-C-Methyl-D-erythritol 2,4-cyclodiphosphate + 2 Reduced ferredoxin <=> 1-Hydroxy-2-methyl-2-butenyl 4-diphosphate + H2O + 2 Oxidized ferredoxin (R08689, EC 1.17.7.1). Catalysed by (E)-4-hydroxy-3-methylbut-2-enyl-diphosphate synthase: ispG (WCY20_02245).
* 2-C-Methyl-D-erythritol 2,4-cyclodiphosphate => 1-Hydroxy-2-methyl-2-butenyl 4-diphosphate. 1-Hydroxy-2-methyl-2-butenyl 4-diphosphate + H2O + Oxidized flavodoxin <=> 2-C-Methyl-D-erythritol 2,4-cyclodiphosphate + Reduced flavodoxin (R10859, EC 1.17.7.3). Catalysed by (E)-4-hydroxy-3-methylbut-2-enyl-diphosphate synthase: ispG.
